Chromatin organisation > post-translational histone modification > histone phosphorylation > protein kinase (AURORA)
Aegilops tauschii, MapMan bin assignment (PLAZA 5.0)

Identifier: 12.3.5.1
Parent bin: Chromatin organisation > post-translational histone modification > histone phosphorylation

Genes assigned to this bin (3):
- AET1Gv20748400
- AET3Gv20236600
- AET5Gv20928700
